Non-phosphorylated Entner-Doudoroff pathway in Hwangdonia SCSIO 19198

Genome GCF_032814565.1 (Bacteroidota); 7 of 11 orthologous groups present.

- Gdh, Glucose 1-dehydrogenase (COG1063; EC 1.1.1.47): RNZ46_RS04745 (WP_316984231.1, 353 aa), RNZ46_RS04840 (WP_316984250.1, 395 aa)
- Gld, Glucose 1-dehydrogenase (COG2303; EC 1.1.5.9): RNZ46_RS07575 (WP_316984774.1, 567 aa)
- Gnl, Gluconolactonase (COG3386; EC 3.1.1.17): RNZ46_RS01975 (WP_316983715.1, 343 aa)
- GntF, Gluconate kinase (COG1070; EC 2.7.1.12): RNZ46_RS01145 (WP_316983557.1, 455 aa), RNZ46_RS16495 (WP_316983272.1, 493 aa)
- Gad, Gluconate dehydratase (COG4948; EC 4.2.1.39): RNZ46_RS06785 (WP_316984623.1, 336 aa), RNZ46_RS13550 (WP_316984999.1, 346 aa)
- CutA, Glyceraldehyde dehydrogenase large chain (COG1529; EC 1.2.99.8): RNZ46_RS13980 (WP_316982785.1, 739 aa)
- CutC, Glyceraldehyde dehydrogenase small chain (COG2080; EC 1.2.99.8): RNZ46_RS13975 (WP_316982784.1, 153 aa)
Not found in this genome: GntK (COG3265), CutB (COG1319), GckA (COG2379), GarK (COG1929)
